MapMan bin: Lipid metabolism > lipid degradation > fatty acid degradation > glyoxylate cycle > acetate-malate shunt > peroxisomal acetyl-CoA synthetase (ACN/BZU)
Species: Capsicum annuum
Database: MapMan bin assignment (PLAZA 5.0)
Identifier: 5.7.3.6.6.1
Parent bin: Lipid metabolism > lipid degradation > fatty acid degradation > glyoxylate cycle > acetate-malate shunt

Genes assigned to this bin (2):
- CAN.G197.11
- CAN.G484.55
